MapMan bin: Protein biosynthesis > ribosome biogenesis > large ribosomal subunit (LSU) > LSU proteome > component RPL7a
Species: Utricularia gibba
Database: MapMan bin assignment (PLAZA 5.0)
Identifier: 17.1.2.1.6
Parent bin: Protein biosynthesis > ribosome biogenesis > large ribosomal subunit (LSU) > LSU proteome

Genes assigned to this bin (3):
- unitig_699.g19835
- unitig_747.g21284
- unitig_8.g3613
